Organism: Streptomyces scabichelini. Proteins placed by automatic annotation (unreviewed entries).

Member: N-acetylmuramic acid 6-phosphate etherase (EC 4.2.1.126). Genes: murQ (G5C60_45240, A0A6G4VKH4)
  N-acetyl-D-muramate 6-phosphate + H2O = N-acetyl-D-glucosamine 6-phosphate + (R)-lactate [RHEA:26410]

Pathway: N-acetylmuramate degradation (amino-sugar metabolism) in Streptomyces scabichelini.
